Alginate biosynthesis in endosymbiont of Riftia pachyptila (vent Ph05)

Class: Glycan biosynthesis. Proteins placed by automatic annotation (unreviewed entries).

Other members. Genes: algI (Rifp1Sym_bf00360, G2DCX7)
